One subsystem of AGORA2 Lactobacillus oris PB013 T2 3, a genome-scale metabolic model of Lactobacillus oris PB013 T2 3, version 2.01: 4 reactions and 4 genes.
Reactions are grouped by the subsystem they have in other AGORA2 strains.

reaction | equation | compartment | EC | gene rule | PMID
L-arogenate:2-oxoglutarate aminotransferase | L-Arogenate + Oxaloacetate <=> L-aspartate + Prephenate | cytoplasm | 2.6.1.57 | 908339.3.1110_21.peg or 908339.3.243_21.peg or 908339.3.61_21.peg | -
phenylacrylic acid decarboxylase | trans-4-coumarate + H+ <=> 4-Vinylphenol + CO2 | cytoplasm | - | WP_003714161.1 | -
Phenylalanine Transaminase | 2-Oxoglutarate + L-phenylalanine <=> L-glutamate + keto-phenylpyruvate | cytoplasm | 2.6.1.1, 2.6.1.42, 2.6.1.5, 2.6.1.57, 2.6.1.58, 2.6.1.9 | 908339.3.1110_21.peg or 908339.3.243_21.peg or 908339.3.61_21.peg | -
Phenylpyruvate decarboxylase | H+ + keto-phenylpyruvate => CO2 + phenylacetaldehyde | cytoplasm | - | WP_003714161.1 | -

Genes: 908339.3.1110_21.peg, 908339.3.243_21.peg, 908339.3.61_21.peg, WP_003714161.1

Subsystem: Phenylalanine metabolism